Carbohydrate-active enzymes of one genome, by CAZy family (locus or protein name [GenBank protein]).
Glycoside Hydrolases (GH) in 15 proteins; GlycosylTransferases (GT) in 20 proteins; Carbohydrate Esterases (CE) in 1 proteins; Carbohydrate-Binding Modules (CBM) in 4 proteins

GH1
  EU512_04135 (LacG) [QCT48620.1]
GH13
  EU512_12180 (TreC) [QCT50085.1]
  EU512_07050 [QCT49138.1]
GH23
  EU512_05630 [QCT48869.1]
GH25
  EU512_12580 [QCT50153.1]
GH32
  EU512_04815 [QCT48748.1]
GH73
  EU512_09565 [QCT49610.1]
  EU512_05780 [QCT48894.1]
  EU512_01840 [QCT48184.1]
  EU512_03680 [QCT48530.1]
  EU512_08720 [QCT49454.1]
GH170
  EU512_03640 [QCT48523.1]
  EU512_01070 [QCT48044.1]
GHnc
  EU512_04555 [QCT48702.1]
  EU512_03110 [QCT48421.1]
GT2
  EU512_11170 [QCT49909.1]
  EU512_00815 [QCT47997.1]
  EU512_11195 [QCT49913.1]
  EU512_02400 [QCT48287.1]
  EU512_10880 [QCT49851.1]
GT4
  EU512_07265 (BshA) [QCT49179.1]
  EU512_01985 [QCT48212.1]
  EU512_11605 [QCT49989.1]
  EU512_01740 (GtfA) [QCT48166.1]
  EU512_03385 [QCT48473.1]
  EU512_01995 (fragment) [QCT48214.1]
GT8
  EU512_01745 (GtfB) [QCT48167.1]
GT26
  EU512_11215 [QCT49916.1]
GT28
  EU512_07445 [QCT49212.1]
  EU512_09720 [QCT49635.1]
GT51
  EU512_06005 [QCT50283.1]
  EU512_07305 [QCT49187.1]
  EU512_05185 [QCT48816.1]
GT119
  EU512_09190 [QCT49543.1]
  EU512_04620 [QCT48712.1]
CE9
  EU512_01460 (NagA) [QCT48112.1]
CBM50
  EU512_10620 [QCT49804.1]
  EU512_07160 (EbpS) [QCT49160.1]
CBM50+CBM50
  EU512_11070 [QCT49889.1]
CBM50+CBM50+CBM50
  EU512_12235 [QCT50095.1]

Together, these records describe Staphylococcus haemolyticus PK-01.